Organism: Allorhodopirellula heiligendammensis. Proteins placed by automatic annotation (unreviewed entries).

Sub-pathway: D-glyceraldehyde 3-phosphate and beta-D-fructose 6-phosphate from D-ribose 5-phosphate and D-xylulose 5-phosphate (non-oxidative stage)
Step 2 of 3: transaldolase (EC 2.2.1.2). Genes: tal (Poly21_41310, A0A5C6BXB2)
  D-sedoheptulose 7-phosphate + D-glyceraldehyde 3-phosphate = D-erythrose 4-phosphate + beta-D-fructose 6-phosphate [RHEA:17053]

Sub-pathway: D-ribulose 5-phosphate from D-glucose 6-phosphate (oxidative stage)
Step 1 of 3: glucose-6-phosphate dehydrogenase (NADP(+)) (EC 1.1.1.49); glucose-6-phosphate dehydrogenase [NAD(P)(+)] (EC 1.1.1.363). Genes: zwf (Poly21_22840, A0A5C6BTC9)
  D-glucose 6-phosphate + NADP(+) = 6-phospho-D-glucono-1,5-lactone + NADPH + H(+) [RHEA:15841]
Step 2 of 3: 6-phosphogluconolactonase (EC 3.1.1.31). Genes: pgl_3 (Poly21_50080, A0A5C6BHT1)
  6-phospho-D-glucono-1,5-lactone + H2O = 6-phospho-D-gluconate + H(+) [RHEA:12556]
Step 3 of 3: phosphogluconate dehydrogenase (NADP(+)-dependent, decarboxylating) (EC 1.1.1.44). Genes: gndA (Poly21_45790, A0A5C6BEX1)
  6-phospho-D-gluconate + NADP(+) = D-ribulose 5-phosphate + CO2 + NADPH [RHEA:10116]

Pathway: pentose phosphate pathway (carbohydrate degradation) in Allorhodopirellula heiligendammensis.
